Organism: Oryza sativa Kitaake
Source: MapMan bin assignment (PLAZA 5.0)

Genes assigned to this bin (1):
- OsKitaake12g070600

MapMan bin: Cell wall organisation > pectin > rhamnogalacturonan II > biosynthesis > 2-keto-3-deoxymanno-octulosonic acid (KDO) biosynthesis > KDO-8-phosphate synthase
Identifier: 21.3.3.1.2.2
Parent bin: Cell wall organisation > pectin > rhamnogalacturonan II > biosynthesis > 2-keto-3-deoxymanno-octulosonic acid (KDO) biosynthesis
